MapMan bin: Protein homeostasis > protein quality control > Hsp60 chaperone system > Hsp60-co-chaperone (Hsp10)
Species: Anthoceros agrestis
Database: MapMan bin assignment (PLAZA 5.0)
Identifier: 19.1.7.3
Parent bin: Protein homeostasis > protein quality control > Hsp60 chaperone system

Genes assigned to this bin (2):
- AagrBONN_evm.TU.Sc2ySwM_117.3656
- AagrBONN_evm.TU.Sc2ySwM_228.205
